Hexose metabolism in Hymenobacter edaphi

Class: Carbohydrate metabolism. Proteins placed by automatic annotation (unreviewed entries).

Member: aldose 1-epimerase (EC 5.1.3.3). Genes: DLM85_21465 (A0A328B9N5)
  alpha-D-glucose = beta-D-glucose [RHEA:10264]
